Nutrient uptake > metal homeostasis > iron > chelation-based strategy uptake > phytosiderophore biosynthesis > nicotianamine synthase
Coffea canephora, MapMan bin assignment (PLAZA 5.0)

Identifier: 25.4.2.2.1.1
Parent bin: Nutrient uptake > metal homeostasis > iron > chelation-based strategy uptake > phytosiderophore biosynthesis

Genes assigned to this bin (1):
- Cc02_g35040
